Organism: Bifidobacterium choerinum. Proteins placed by automatic annotation (unreviewed entries).

Member: glucosamine-1-phosphate N-acetyltransferase (EC 2.3.1.157); UDP-N-acetylglucosamine diphosphorylase (EC 2.7.7.23). Genes: glmU (BCHO_0752, A0A087AEY4)
  alpha-D-glucosamine 1-phosphate + acetyl-CoA = N-acetyl-alpha-D-glucosamine 1-phosphate + CoA + H(+) [RHEA:13725]
  N-acetyl-alpha-D-glucosamine 1-phosphate + UTP + H(+) = UDP-N-acetyl-alpha-D-glucosamine + diphosphate [RHEA:13509]

Pathway: LPS lipid A biosynthesis (bacterial outer membrane biogenesis) in Bifidobacterium choerinum.
